One subsystem of Penicillium chrysogenum (RamanLab/Metabolic-Modelling-of-the-ISS-Microbiome), a genome-scale metabolic model of Penicillium chrysogenum: 17 reactions and 20 genes.
The model file names no subsystems; reactions are grouped by the subsystem or pathway that their identifiers have in BiGG, VMH, KEGG or MetaCyc, so a group may be only a fragment of its pathway.

1. Acetyl-CoA hydrolase, EC 3.1.2.1
   Acetyl-CoA + H2O -> Acetate + CoA  (m0)
   Genes: EN45_087880

2. Acetyl-CoA hydrolase, EC 3.1.2.1
   Acetyl-CoA + H2O -> Acetate + CoA  (cytosol)
   Genes: EN45_087880

3. (S)-lactaldehyde:NAD+ oxidoreductase, EC 1.2.1.5
   H2O + L-Lactaldehyde + NAD -> D-Lactate + NADH  (m0)
   Genes: EN45_000980 and EN45_003690 and EN45_045850 and EN45_001020

4. (R)-Lactate:ferricytochrome-c 2-oxidoreductase, EC 1.1.2.4
   2 Cytochrome c3+ + D-Lactate -> 2 Cytochrome c2+ + Pyruvate  (m0)
   Genes: EN45_074230

5. (R)-Lactate:NAD+ oxidoreductase, EC 1.1.1.28
   D-Lactate + NAD <-> NADH + Pyruvate  (compartment x0)
   Genes: EN45_085080

6. NAD-dependent aldehyde dehydrogenase, EC 1.2.1.-, 1.2.1.21, 1.2.1.22
   H2O + L-Lactaldehyde + NAD <-> L-Lactate + NADH  (m0)
   Genes: EN45_000980 and EN45_003690 and EN45_045850 and EN45_001020

7. (S)-Lactate:ferricytochrome-c 2-oxidoreductase, EC 1.1.2.3
   2 Cytochrome c3+ + L-Lactate -> 2 Cytochrome c2+ + Pyruvate  (m0)
   Genes: EN45_016270 and EN45_017130

8. (S)-Malate:NADP+ oxidoreductase(oxaloacetate-decarboxylating), EC 1.1.1.40
   L-Malate + NADP -> CO2 + NADPH + Pyruvate  (cytosol)
   Genes: EN45_081760

9. (R)-Lactate:NAD+ oxidoreductase, EC 1.1.1.28
   NADH + Pyruvate <-> D-Lactate + NAD  (cytosol)
   Genes: EN45_085080

10. (R)-S-lactoylglutathione hydrolase, EC 3.1.2.6
   H2O + (R)-S-Lactoylglutathione -> D-Lactate + GSH  (cytosol)
   Genes: EN45_108400

11. (R)-S-Lactoylglutathione methylglyoxal-lyase (isomerizing), EC 4.4.1.5
   (R)-S-Lactoylglutathione <-> 2-Oxopropanal + GSH  (cytosol)
   Genes: EN45_093540

12. lactaldehyde:NADP+ oxidoreductase, EC 1.1.1.283, 1.2.1.49
   2-Oxopropanal + NADPH -> L-Lactaldehyde + NADP  (cytosol)
   Genes: EN45_007480 and EN45_082130

13. (S)-lactaldehyde:NAD+ oxidoreductase, EC 1.2.1.5
   H2O + L-Lactaldehyde + NAD -> D-Lactate + NADH  (cytosol)
   Genes: EN45_016610 and EN45_059270 and EN45_001020 and EN45_108180 and EN45_000980 and EN45_084340 and EN45_045850

14. NAD-dependent aldehyde dehydrogenase, EC 1.2.1.-, 1.2.1.21, 1.2.1.22
   H2O + L-Lactaldehyde + NAD <-> L-Lactate + NADH  (cytosol)
   Genes: EN45_016610 and EN45_059270 and EN45_001020 and EN45_108180 and EN45_000980 and EN45_084340 and EN45_045850

15. acetyl-CoA:glyoxylate C-acetyltransferase (thioester-hydrolysing, carboxymethyl-forming), EC 2.3.3.9, 4.1.3.2
   Acetyl-CoA + Glyoxalate + H2O -> CoA + L-Malate  (compartment x0)
   Genes: EN45_049700

16. (S)-Malate:NADP+ oxidoreductase(oxaloacetate-decarboxylating), EC 1.1.1.40
   L-Malate + NADP -> CO2 + NADPH + Pyruvate  (m0)
   Genes: EN45_028590

17. (S)-malate:NAD+ oxidoreductase (decarboxylating), EC 1.1.1.39, 1.1.1.38
   L-Malate + NAD -> CO2 + NADH + Pyruvate  (cytosol)
   Genes: EN45_081760

Genes: EN45_087880, EN45_000980, EN45_003690, EN45_045850, EN45_001020, EN45_007480, EN45_082130, EN45_085080, EN45_016270, EN45_017130, EN45_016610, EN45_059270, EN45_108180, EN45_084340, EN45_081760, EN45_108400, EN45_049700, EN45_093540, EN45_074230, EN45_028590

Subsystem: Pyruvate metabolism